A KEGG organism pathway
Organism: Enterobacter ludwigii EcWSU1 (Prokaryotes > Bacteria > Enterobacteria > Enterobacter)
Projected from a reference pathway through KEGG orthologs, so not all of it need apply to this organism.

[Reaction sequence 1]
1) UDP-N-acetyl-alpha-D-glucosamine => UDP-3-O-(3-hydroxytetradecanoyl)-N-acetylglucosamine. (3R)-3-Hydroxytetradecanoyl-[acyl-carrier protein] + UDP-N-acetyl-alpha-D-glucosamine <=> Acyl-carrier protein + UDP-3-O-(3-hydroxytetradecanoyl)-N-acetylglucosamine (R04567, EC 2.3.1.129). Catalysed by UDP-N-acetylglucosamine acyltransferase: lpxA (EcWSU1_00792).
2) UDP-3-O-(3-hydroxytetradecanoyl)-N-acetylglucosamine => UDP-3-O-(3-hydroxytetradecanoyl)-D-glucosamine. UDP-3-O-(3-hydroxytetradecanoyl)-N-acetylglucosamine + H2O <=> UDP-3-O-(3-hydroxytetradecanoyl)-D-glucosamine + Acetate (R04587, EC 3.5.1.108). Catalysed by UDP-3-O-[3-hydroxymyristoyl] N-acetylglucosamine deacetylase: lpxC (EcWSU1_00709).
3) UDP-3-O-(3-hydroxytetradecanoyl)-D-glucosamine => UDP-2,3-bis(3-hydroxytetradecanoyl)glucosamine. UDP-3-O-(3-hydroxytetradecanoyl)-D-glucosamine + (3R)-3-Hydroxytetradecanoyl-[acyl-carrier protein] <=> UDP-2,3-bis(3-hydroxytetradecanoyl)glucosamine + Acyl-carrier protein (R04550, EC 2.3.1.191). Catalysed by UDP-3-O-[3-hydroxymyristoyl] glucosamine N-acyltransferase: lpxD (EcWSU1_00790).
4) UDP-2,3-bis(3-hydroxytetradecanoyl)glucosamine => Lipid X. UDP-2,3-bis(3-hydroxytetradecanoyl)glucosamine + H2O <=> UMP + Lipid X (R04549, EC 3.6.1.54). Catalysed by UDP-2,3-diacylglucosamine hydrolase: lpxH (EcWSU1_01035).
5) UDP-2,3-bis(3-hydroxytetradecanoyl)glucosamine + Lipid X => Lipid A disaccharide. UDP-2,3-bis(3-hydroxytetradecanoyl)glucosamine + Lipid X <=> UDP + Lipid A disaccharide (R04606, EC 2.4.1.182). Catalysed by lipid-A-disaccharide synthase: lpxB (EcWSU1_00794).
6) Lipid A disaccharide => 2,3,2'3'-Tetrakis(3-hydroxytetradecanoyl)-D-glucosaminyl-1,6-beta-D-glucosamine 1,4'-bisphosphate. ATP + Lipid A disaccharide <=> ADP + 2,3,2'3'-Tetrakis(3-hydroxytetradecanoyl)-D-glucosaminyl-1,6-beta-D-glucosamine 1,4'-bisphosphate (R04657, EC 2.7.1.130). Catalysed by tetraacyldisaccharide 4'-kinase: lpxK (EcWSU1_01500).
7) 2,3,2'3'-Tetrakis(3-hydroxytetradecanoyl)-D-glucosaminyl-1,6-beta-D-glucosamine 1,4'-bisphosphate => 3-Deoxy-D-manno-octulosonyl-lipid IV(A). 2,3,2'3'-Tetrakis(3-hydroxytetradecanoyl)-D-glucosaminyl-1,6-beta-D-glucosamine 1,4'-bisphosphate + CMP-3-deoxy-D-manno-octulosonate <=> 3-Deoxy-D-manno-octulosonyl-lipid IV(A) + CMP (R04658, EC 2.4.99.12). Catalysed by 3-deoxy-D-manno-octulosonic-acid transferase: waaA (EcWSU1_00109).
8) 3-Deoxy-D-manno-octulosonyl-lipid IV(A) => KDO2-lipid IVA. 3-Deoxy-D-manno-octulosonyl-lipid IV(A) + CMP-3-deoxy-D-manno-octulosonate <=> KDO2-lipid IVA + CMP (R05074, EC 2.4.99.13). Catalysed by 3-deoxy-D-manno-octulosonic-acid transferase: waaA.
9) KDO2-lipid IVA => Lauroyl-KDO2-lipid IV(A). Dodecanoyl-[acyl-carrier protein] + KDO2-lipid IVA <=> Lauroyl-KDO2-lipid IV(A) + Acyl-carrier protein (R05146, EC 2.3.1.241). Catalysed by Kdo2-lipid IVA lauroyltransferase/acyltransferase: htrB (EcWSU1_01643).
10) Lauroyl-KDO2-lipid IV(A) => KDO2-lipid A. Tetradecanoyl-[acp] + Lauroyl-KDO2-lipid IV(A) <=> KDO2-lipid A + Acyl-carrier protein (R05075, EC 2.3.1.243). Catalysed by lauroyl-Kdo2-lipid IVA myristoyltransferase: msbB1 (EcWSU1_02780).

[Further reactions]
* 1-Dephospho-KDO2-lipid A => 1-PEtN-KDO2-lipid A. Phosphatidylethanolamine + 1-Dephospho-KDO2-lipid A <=> Diacylglycerol + 1-PEtN-KDO2-lipid A (R12202, EC 2.7.8.43). Catalysed by lipid A ethanolaminephosphotransferase: eptA (EcWSU1_01904).
* Undecaprenyl phosphate alpha-L-Ara4N + 2,3,2'3'-Tetrakis(3-hydroxytetradecanoyl)-D-glucosaminyl-1,6-beta-D-glucosamine 1,4'-bisphosphate => Lipid IIA. Undecaprenyl phosphate alpha-L-Ara4N + 2,3,2'3'-Tetrakis(3-hydroxytetradecanoyl)-D-glucosaminyl-1,6-beta-D-glucosamine 1,4'-bisphosphate <=> Lipid IIA + di-trans,poly-cis-Undecaprenyl phosphate (R09773, EC 2.4.2.43). Catalysed by 4-amino-4-deoxy-L-arabinose transferase: arnT (EcWSU1_04280).
* Lipid IIA => Lipid IIB. Palmitoylphosphatidylcholine + Lipid IIA <=> 2-Acyl-sn-glycero-3-phosphocholine + Lipid IIB (R12206, EC 2.3.1.251). Catalysed by lipid IVA palmitoyltransferase: crcA (EcWSU1_01206).
* 2,3,2'3'-Tetrakis(3-hydroxytetradecanoyl)-D-glucosaminyl-1,6-beta-D-glucosamine 1,4'-bisphosphate => Lipid IVB. Palmitoylphosphatidylcholine + 2,3,2'3'-Tetrakis(3-hydroxytetradecanoyl)-D-glucosaminyl-1,6-beta-D-glucosamine 1,4'-bisphosphate <=> 2-Acyl-sn-glycero-3-phosphocholine + Lipid IVB (R12187, EC 2.3.1.251). Catalysed by lipid IVA palmitoyltransferase: crcA.
* Undecaprenyl phosphate alpha-L-Ara4N + Lipid IVB => Lipid IIB. Undecaprenyl phosphate alpha-L-Ara4N + Lipid IVB <=> Lipid IIB + di-trans,poly-cis-Undecaprenyl phosphate (R12207, EC 2.4.2.43). Catalysed by 4-amino-4-deoxy-L-arabinose transferase: arnT.
* Deacyl-lipid IVA => Deacyl-lipid IVB. Palmitoylphosphatidylcholine + Deacyl-lipid IVA <=> 2-Acyl-sn-glycero-3-phosphocholine + Deacyl-lipid IVB (R12200, EC 2.3.1.251). Catalysed by lipid IVA palmitoyltransferase: crcA.
* KDO2-lipid IVA => (9Z)-Hexadec-9-enoyl-KDO2-lipid IV(A). Hexadecenoyl-[acyl-carrier protein] + KDO2-lipid IVA <=> (9Z)-Hexadec-9-enoyl-KDO2-lipid IV(A) + Acyl-carrier protein (R10906, EC 2.3.1.242). Catalysed by KDO2-lipid IV(A) palmitoleoyltransferase: lpxP (EcWSU1_03221).
* (9Z)-Hexadec-9-enoyl-KDO2-lipid IV(A) => Palmitoleoyl-myristoyl-KDO2-lipid A. Tetradecanoyl-[acp] + (9Z)-Hexadec-9-enoyl-KDO2-lipid IV(A) <=> Palmitoleoyl-myristoyl-KDO2-lipid A + Acyl-carrier protein (R12197, EC 2.3.1.243). Catalysed by lauroyl-Kdo2-lipid IVA myristoyltransferase: msbB1.
* Undecaprenyl phosphate alpha-L-Ara4N + KDO2-lipid A => alpha-Kdo-(2->4)-alpha-Kdo-(2->6)-[4-P-L-Ara4N]-lipid A. KDO2-lipid A + Undecaprenyl phosphate alpha-L-Ara4N <=> alpha-Kdo-(2->4)-alpha-Kdo-(2->6)-[4-P-L-Ara4N]-lipid A + di-trans,poly-cis-Undecaprenyl phosphate (R09781, EC 2.4.2.43). Catalysed by 4-amino-4-deoxy-L-arabinose transferase: arnT.
* KDO2-lipid A => KDO2-lipid A 1-diphosphate. di-trans,poly-cis-Undecaprenyl diphosphate + KDO2-lipid A <=> di-trans,poly-cis-Undecaprenyl phosphate + KDO2-lipid A 1-diphosphate (R11186, EC 2.7.4.29). Catalysed by Kdo2-lipid A phosphotransferase: yeiU (EcWSU1_03086).
* KDO2-lipid A => PEtN-KDO2-lipid A. Phosphatidylethanolamine + KDO2-lipid A <=> 1,2-Diacyl-sn-glycerol + PEtN-KDO2-lipid A (R11204, EC 2.7.8.42). Catalysed by KDO II ethanolaminephosphotransferase: eptB (EcWSU1_00196).
* KDO2-lipid A => KDO2-lipid A 1-(2-aminoethyl diphosphate). Phosphatidylethanolamine + KDO2-lipid A <=> Diacylglycerol + KDO2-lipid A 1-(2-aminoethyl diphosphate) (R11555, EC 2.7.8.43). Catalysed by lipid A ethanolaminephosphotransferase: eptA.
* KDO2-lipid A 1-(2-aminoethyl diphosphate) => KDO2-lipid A 1,4'-bis(2-aminoethyl diphosphate). Phosphatidylethanolamine + KDO2-lipid A 1-(2-aminoethyl diphosphate) <=> Diacylglycerol + KDO2-lipid A 1,4'-bis(2-aminoethyl diphosphate) (R11557, EC 2.7.8.43). Catalysed by lipid A ethanolaminephosphotransferase: eptA.
* KDO2-lipid A => C16-KDO2-lipid A. Palmitoylphosphatidylcholine + KDO2-lipid A <=> 2-Acyl-sn-glycero-3-phosphocholine + C16-KDO2-lipid A (R12211, EC 2.3.1.251). Catalysed by lipid IVA palmitoyltransferase: crcA.
* D-Arabinose 5-phosphate => 3-Deoxy-D-manno-octulosonate 8-phosphate. 3-Deoxy-D-manno-octulosonate 8-phosphate + Orthophosphate <=> Phosphoenolpyruvate + D-Arabinose 5-phosphate + H2O (R03254, EC 2.5.1.55). Catalysed by 2-dehydro-3-deoxyphosphooctonate aldolase (KDO 8-P synthase): kdsA (EcWSU1_02634).
* 3-Deoxy-D-manno-octulosonate 8-phosphate => 3-Deoxy-D-manno-octulosonate. 3-Deoxy-D-manno-octulosonate 8-phosphate + H2O <=> 3-Deoxy-D-manno-octulosonate + Orthophosphate (R03350, EC 3.1.3.45). Catalysed by 3-deoxy-D-manno-octulosonate 8-phosphate phosphatase (KDO 8-P phosphatase): kdsC (EcWSU1_04003).
* 3-Deoxy-D-manno-octulosonate => CMP-3-deoxy-D-manno-octulosonate. CTP + 3-Deoxy-D-manno-octulosonate <=> Diphosphate + CMP-3-deoxy-D-manno-octulosonate (R03351, EC 2.7.7.38). Catalysed by 3-deoxy-manno-octulosonate cytidylyltransferase (CMP-KDO synthetase): kdsB (EcWSU1_01503).
* Sedoheptulose 7-phosphate <=> D-glycero-beta-D-manno-Heptose 7-phosphate (R05645, EC 5.3.1.28). Catalysed by D-sedoheptulose 7-phosphate isomerase: gmhA (EcWSU1_00836).
* D-glycero-beta-D-manno-Heptose 7-phosphate => D-glycero-beta-D-manno-Heptose 1,7-bisphosphate. ATP + D-glycero-beta-D-manno-Heptose 7-phosphate <=> ADP + D-glycero-beta-D-manno-Heptose 1,7-bisphosphate (R05646, EC 2.7.1.167). Catalysed by D-beta-D-heptose 7-phosphate kinase / D-beta-D-heptose 1-phosphate adenosyltransferase: hldE (EcWSU1_03833).
* D-glycero-beta-D-manno-Heptose 1,7-bisphosphate => D-glycero-beta-D-manno-Heptose 1-phosphate. D-glycero-beta-D-manno-Heptose 1,7-bisphosphate + H2O <=> D-glycero-beta-D-manno-Heptose 1-phosphate + Orthophosphate (R05647, EC 3.1.3.82). Catalysed by D-glycero-D-manno-heptose 1,7-bisphosphate phosphatase: gmhB (EcWSU1_00813).
* D-glycero-beta-D-manno-Heptose 1-phosphate => ADP-D-glycero-beta-D-manno-heptose. ATP + D-glycero-beta-D-manno-Heptose 1-phosphate <=> Diphosphate + ADP-D-glycero-beta-D-manno-heptose (R05644, EC 2.7.7.70). Catalysed by D-beta-D-heptose 7-phosphate kinase / D-beta-D-heptose 1-phosphate adenosyltransferase: hldE.
* ADP-D-glycero-beta-D-manno-heptose <=> ADP-L-glycero-beta-D-manno-heptose (R05176, EC 5.1.3.20). Catalysed by ADP-L-glycero-D-manno-heptose 6-epimerase: hldD (EcWSU1_00121).
* Sedoheptulose 7-phosphate <=> D-glycero-alpha-D-manno-Heptose 7-phosphate (R09769, EC 5.3.1.28). Catalysed by D-sedoheptulose 7-phosphate isomerase: gmhA.
* D-glycero-alpha-D-manno-Heptose 1,7-bisphosphate => D-glycero-alpha-D-manno-Heptose 1-phosphate. D-glycero-alpha-D-manno-Heptose 1,7-bisphosphate + H2O <=> D-glycero-alpha-D-manno-Heptose 1-phosphate + Orthophosphate (R09771, EC 3.1.3.83). Catalysed by D-glycero-D-manno-heptose 1,7-bisphosphate phosphatase: gmhB.
* Octadecanoyl-[acyl-carrier protein] + H. pylori KDO2-lipid IVA <=> Stearoyl-KDO2-lipid IVA + Acyl-carrier protein (R12193, EC 2.3.1.-). Catalysed by Kdo2-lipid IVA lauroyltransferase/acyltransferase: htrB.
* D-Arabinose 5-phosphate <=> D-Ribulose 5-phosphate (R01530, EC 5.3.1.13). Catalysed by arabinose-5-phosphate isomerase: kdsD (EcWSU1_04002).
* 3-Deoxy-D-manno-octulosonyl-lipid IV(A) + CMP-3-deoxy-D-manno-octulosonate <=> Di[3-deoxy-D-manno-octulosonyl]-lipid IV(A) + CMP (R06285, EC 2.4.99.13). Catalysed by 3-deoxy-D-manno-octulosonic-acid transferase: waaA.

[Other genes on the map]
* rfaC (EcWSU1_00118): Lipopolysaccharide heptosyltransferase 1 [K02841; EC 2.4.99.23]
* rfaF (EcWSU1_00119): ADP-heptose--LPS heptosyltransferase 2 [K02843; EC 2.4.99.24]
* rfaQ (EcWSU1_00113): Lipopolysaccharide core heptosyltransferase rfaQ [K02849; EC 2.4.99.25]
* yibD (EcWSU1_00110): YibD [K19354; EC 2.4.1.-]
* lpsE (EcWSU1_00112): Lipopolysaccharide core biosynthesis glycosyltransferase lpsE [K02844; EC 2.4.1.-]
* rfaL (EcWSU1_00115): O-antigen ligase [K02847; EC 2.4.99.26]

The pathway described above: Lipopolysaccharide biosynthesis - Enterobacter ludwigii EcWSU1
KEGG pathway eec00540
Class: Metabolism > Glycan biosynthesis and metabolism

[Modules complete in this genome]
* KDO2-lipid A biosynthesis, Raetz pathway, LpxL-LpxM type (M00060)
